Riboflavin biosynthesis in Mesorhizobium muleiense

Class: Cofactor biosynthesis. Proteins placed by automatic annotation (unreviewed entries).

Sub-pathway: 2-hydroxy-3-oxobutyl phosphate from D-ribulose 5-phosphate
Step 1 of 1: 3,4-dihydroxy-2-butanone-4-phosphate synthase (EC 4.1.99.12). Genes: ribB (SAMN05428953_11274, A0A1G8ZL78)
  D-ribulose 5-phosphate = (2S)-2-hydroxy-3-oxobutyl phosphate + formate + H(+) [RHEA:18457]

Sub-pathway: 5-amino-6-(D-ribitylamino)uracil from GTP
Step 2 of 4: diaminohydroxyphosphoribosylaminopyrimidine deaminase (EC 3.5.4.26); 5-amino-6-(5-phosphoribosylamino)uracil reductase (EC 1.1.1.193). Genes: SAMN05428953_102620 (A0A1G8MNB8)
  2,5-diamino-6-hydroxy-4-(5-phosphoribosylamino)-pyrimidine + H2O + H(+) = 5-amino-6-(5-phospho-D-ribosylamino)uracil + NH4(+) [RHEA:21868]
  5-amino-6-(5-phospho-D-ribitylamino)uracil + NADP(+) = 5-amino-6-(5-phospho-D-ribosylamino)uracil + NADPH + H(+) [RHEA:17845]

Sub-pathway: riboflavin from 2-hydroxy-3-oxobutyl phosphate and 5-amino-6-(D-ribitylamino)uracil
Step 1 of 2: 6,7-dimethyl-8-ribityllumazine synthase (EC 2.5.1.78). Genes: ribH (SAMN05428953_102617, A0A1G8MMQ3)
  (2S)-2-hydroxy-3-oxobutyl phosphate + 5-amino-6-(D-ribitylamino)uracil = 6,7-dimethyl-8-(1-D-ribityl)lumazine + phosphate + 2 H2O + H(+) [RHEA:26152]
